L-methionine biosynthesis via de novo pathway in Natrarchaeobius halalkaliphilus

Class: Amino-acid biosynthesis. Proteins placed by automatic annotation (unreviewed entries).

Sub-pathway: L-homoserine from L-aspartate
Step 1 of 3: aspartate kinase (EC 2.7.2.4). Genes: EA462_03210 (A0A3N6MGV8)
  L-aspartate + ATP = 4-phospho-L-aspartate + ADP [RHEA:23776]

Sub-pathway: O-acetyl-L-homoserine from L-homoserine
Step 1 of 1: homoserine O-acetyltransferase (EC 2.3.1.31). Genes: metX (EA462_01870, A0A3N6MGB6)
  L-homoserine + acetyl-CoA = O-acetyl-L-homoserine + CoA [RHEA:13701]

Not placed at a step:
Other members. Genes: EA462_11370 (A0A3N6MUC3)
